One subsystem of Paraburkholderia_fungorum_MAG_01__testmultiplegenomes_RAST_fbamodel_SEED_model (TheMEMOLab/SalmonMicrobialGenomeAtlas_SMGA), a genome-scale metabolic model of Paraburkholderia fungorum: 15 reactions and 12 genes.
The model file names no subsystems; reactions are grouped by the subsystem or pathway that their identifiers have in BiGG, VMH, KEGG or MetaCyc, so a group may be only a fragment of its pathway.

1. O3 acetyl L serine hydrogen sulfide 2 amino 2 carboxyethyltransferase, EC 2.5.1.47, 2.5.1.65
   H2S + O-Acetyl-L-serine -> Acetate + L-Cysteine  (cytosol_0)
   Genes: Paraburkholderia_fungorum_MAG_01__testmultiplegenomes.RAST.CDS.1217

2. O3-Acetyl-L-serine acetate-lyase (adding hydrogen sulfide), EC 2.5.1.47, 2.5.1.48
   H2S2O3 + O-Acetyl-L-serine <-> Acetate + H+ + S-sulfocysteine  (cytosol_0)
   Genes: Paraburkholderia_fungorum_MAG_01__testmultiplegenomes.RAST.CDS.1217

3. L-Cysteine:2-oxoglutarate aminotransferase, EC 2.6.1.1, 2.6.1.3
   2-Oxoglutarate + L-Cysteine <-> L-Glutamate + Mercaptopyruvate  (cytosol_0)
   Genes: Paraburkholderia_fungorum_MAG_01__testmultiplegenomes.RAST.CDS.1555

4. O Succinyl L homoserine succinate lyase adding cysteine, EC 2.5.1.48, 4.2.99.9
   L-Cysteine + O-Succinyl-L-homoserine <-> Succinate + H+ + (2R)-2-azaniumyl-4-{[(2R)-2-azaniumyl-2-carboxylatoethyl]sulfanyl}butanoate  (cytosol_0)
   Genes: Paraburkholderia_fungorum_MAG_01__testmultiplegenomes.RAST.CDS.160 or Paraburkholderia_fungorum_MAG_01__testmultiplegenomes.RAST.CDS.1930

5. O4 succinyl L homoserine hydrogen sulfide S 3 amino 3 carboxypropyltransferase, EC 2.5.1.-, 2.5.1.48
   H2S + O-Succinyl-L-homoserine -> Succinate + Homocysteine  (cytosol_0)
   Genes: Paraburkholderia_fungorum_MAG_01__testmultiplegenomes.RAST.CDS.1930 or Paraburkholderia_fungorum_MAG_01__testmultiplegenomes.RAST.CDS.160

6. 5-Methyltetrahydrofolate:L-homocysteine S-methyltransferase, EC 2.1.1.13
   Homocysteine + 5-Methyltetrahydrofolate <-> L-Methionine + Tetrahydrofolate  (cytosol_0)
   Genes: Paraburkholderia_fungorum_MAG_01__testmultiplegenomes.RAST.CDS.2437 or Paraburkholderia_fungorum_MAG_01__testmultiplegenomes.RAST.CDS.2436

7. ATP L methionine S adenosyltransferase, EC 2.5.1.6
   H2O + ATP + L-Methionine -> Phosphate + PPi + S-Adenosyl-L-methionine + H+  (cytosol_0)
   Genes: Paraburkholderia_fungorum_MAG_01__testmultiplegenomes.RAST.CDS.240

8. L-methionine:oxidized-thioredoxin S-oxidoreductase, EC 1.8.4.13, 1.8.4.14
   H2O + L-Methionine + trdox <-> L-Methionine S-oxide + trdrd  (cytosol_0)
   Genes: Paraburkholderia_fungorum_MAG_01__testmultiplegenomes.RAST.CDS.580

9. O acetyl L homoserine acetate lyase L homocysteine forming
   H2S2O3 + O-Acetyl-L-homoserine + trdrd -> Acetate + H+ + Sulfite + Homocysteine + trdox  (cytosol_0)
   Genes: Paraburkholderia_fungorum_MAG_01__testmultiplegenomes.RAST.CDS.160 or Paraburkholderia_fungorum_MAG_01__testmultiplegenomes.RAST.CDS.1930

10. S-Adenosyl-L-homocysteine hydrolase, EC 3.3.1.1
   H2O + S-Adenosyl-homocysteine <-> Homocysteine + Adenosine  (cytosol_0)
   Genes: Paraburkholderia_fungorum_MAG_01__testmultiplegenomes.RAST.CDS.1448

11. S-Adenosyl-L-homocysteine homocysteinylribohydrolase, EC 3.2.2.9
   H2O + S-Adenosyl-homocysteine <-> Adenine + S-Ribosylhomocysteine  (cytosol_0)
   Genes: Paraburkholderia_fungorum_MAG_01__testmultiplegenomes.RAST.CDS.179

12. Methylthioadenosine methylthioribohydrolase, EC 3.2.2.16, 3.2.2.9
   H2O + 5-Methylthioadenosine <-> Adenine + 5-Methylthio-D-ribose  (cytosol_0)
   Genes: Paraburkholderia_fungorum_MAG_01__testmultiplegenomes.RAST.CDS.179 and Paraburkholderia_fungorum_MAG_01__testmultiplegenomes.RAST.CDS.179

13. Acetyl-CoA:L-homoserine O-acetyltransferase, EC 2.3.1.31
   Acetyl-CoA + L-Homoserine -> CoA + O-Acetyl-L-homoserine  (cytosol_0)
   Genes: Paraburkholderia_fungorum_MAG_01__testmultiplegenomes.RAST.CDS.259

14. O acetyl L homoserine hydrogen sulfide S 3 amino 3 carboxypropyltransferase, EC 2.5.1.49, 4.2.99.10
   H2S + O-Acetyl-L-homoserine -> Acetate + Homocysteine  (cytosol_0)
   Genes: Paraburkholderia_fungorum_MAG_01__testmultiplegenomes.RAST.CDS.160 or Paraburkholderia_fungorum_MAG_01__testmultiplegenomes.RAST.CDS.1930

15. S-Adenosylmethioninamine:putrescine 3-aminopropyltransferase, EC 2.5.1.16
   Putrescine + S-Adenosylmethioninamine -> H+ + 5-Methylthioadenosine + Spermidine  (cytosol_0)
   Genes: Paraburkholderia_fungorum_MAG_01__testmultiplegenomes.RAST.CDS.2050

Genes: Paraburkholderia_fungorum_MAG_01__testmultiplegenomes.RAST.CDS.179, Paraburkholderia_fungorum_MAG_01__testmultiplegenomes.RAST.CDS.1217, Paraburkholderia_fungorum_MAG_01__testmultiplegenomes.RAST.CDS.1930, Paraburkholderia_fungorum_MAG_01__testmultiplegenomes.RAST.CDS.160, Paraburkholderia_fungorum_MAG_01__testmultiplegenomes.RAST.CDS.240, Paraburkholderia_fungorum_MAG_01__testmultiplegenomes.RAST.CDS.1555, Paraburkholderia_fungorum_MAG_01__testmultiplegenomes.RAST.CDS.580, Paraburkholderia_fungorum_MAG_01__testmultiplegenomes.RAST.CDS.259, Paraburkholderia_fungorum_MAG_01__testmultiplegenomes.RAST.CDS.2437, Paraburkholderia_fungorum_MAG_01__testmultiplegenomes.RAST.CDS.2436, Paraburkholderia_fungorum_MAG_01__testmultiplegenomes.RAST.CDS.2050, Paraburkholderia_fungorum_MAG_01__testmultiplegenomes.RAST.CDS.1448

Subsystem: Cysteine and methionine metabolism